A KEGG organism pathway
Organism: Homalodisca vitripennis (glassy-winged sharpshooter) (Eukaryotes > Animals > Insects > other Insecta)
The steps and any description are KEGG's general ones. This genome's genes are matched to them by orthology.

Reaction sequence 1:
Step 1: Glycine + Lipoylprotein <=> [Protein]-S8-aminomethyldihydrolipoyllysine + CO2 (R03425, EC 1.4.4.2). Catalysed by glycine cleavage system P protein (glycine dehydrogenase): 124363900.
Step 2: [Protein]-S8-aminomethyldihydrolipoyllysine + Tetrahydrofolate <=> Dihydrolipoylprotein + 5,10-Methylenetetrahydrofolate + Ammonia (R04125, EC 2.1.2.10). Catalysed by glycine cleavage system T protein (aminomethyltransferase): 124362641.
Step 3: Dihydrolipoylprotein => Lipoylprotein. Dihydrolipoylprotein + NAD+ <=> Lipoylprotein + NADH + H+ (R03815, EC 1.8.1.4). Catalysed by dihydrolipoyl dehydrogenase: 124365994.
Step 4: From the substrate of step 2: Glycine + Tetrahydrofolate => Ammonia + 5,10-Methylenetetrahydrofolate. Glycine + Tetrahydrofolate + NAD+ <=> 5,10-Methylenetetrahydrofolate + Ammonia + CO2 + NADH + H+ (R01221, EC 1.4.1.27). Catalysed by glycine cleavage system P protein (glycine dehydrogenase): 124363900; dihydrolipoyl dehydrogenase: 124365994; glycine cleavage system T protein (aminomethyltransferase): 124362641; glycine cleavage system H protein: ppl (124362123).

Reaction sequence 2:
Step 1: L-Serine + L-Homocysteine => L-Cystathionine. L-Serine + L-Homocysteine <=> L-Cystathionine + H2O (R01290, EC 4.2.1.22). Catalysed by cystathionine beta-synthase: 124371914.
Step 2: L-Cystathionine <=> L-Cysteine. L-Cystathionine + H2O <=> L-Cysteine + Ammonia + 2-Oxobutanoate (R01001, EC 4.4.1.1). Catalysed by cystathionine gamma-lyase: 124364181, 124364188.

Reaction sequence 3 (genes listed for only part of it):
Step 1: 3-Phospho-D-glycerate <=> 3-Phosphonooxypyruvate. Reaction R01513. No gene is listed for this step.
Step 2: 3-Phosphonooxypyruvate <=> O-Phospho-L-serine. O-Phospho-L-serine + 2-Oxoglutarate <=> 3-Phosphonooxypyruvate + L-Glutamate (R04173, EC 2.6.1.52). Catalysed by phosphoserine aminotransferase: 124366372.
Step 3: O-Phospho-L-serine => L-Serine. O-Phospho-L-serine + H2O <=> L-Serine + Orthophosphate (R00582, EC 3.1.3.3). Catalysed by phosphoserine phosphatase: aay (124367517).

Further reactions:
Glycine <=> L-Serine. 5,10-Methylenetetrahydrofolate + Glycine + H2O <=> Tetrahydrofolate + L-Serine (R00945, EC 2.1.2.1). Catalysed by glycine hydroxymethyltransferase: 124354313, 124354314.
L-Serine => Pyruvate. L-Serine <=> Pyruvate + Ammonia (R00220, EC 4.3.1.19). Catalysed by threonine dehydratase: 124366338, 124366441, 124366485.
Betaine aldehyde => Betaine. Betaine aldehyde + NAD+ + H2O <=> Betaine + NADH + 2 H+ (R02565, EC 1.2.1.8). Catalysed by aldehyde dehydrogenase family 7 member A1: 124372167, 124374753.
Betaine aldehyde => Betaine. Betaine aldehyde + NADP+ + H2O <=> Betaine + NADPH + 2 H+ (R02566, EC 1.2.1.8). Catalysed by aldehyde dehydrogenase family 7 member A1: 124372167, 124374753.
L-Threonine <=> Glycine. L-Threonine <=> Glycine + Acetaldehyde (R00751, EC 4.1.2.48). Catalysed by threonine aldolase: 124353982, 124374681.
Glycine => 5-Aminolevulinate. Succinyl-CoA + Glycine <=> 5-Aminolevulinate + CoA + CO2 (R00830, EC 2.3.1.37). Catalysed by 5-aminolevulinate synthase: 124368783.
Glycine <=> L-Allothreonine. L-Allothreonine <=> Glycine + Acetaldehyde (R06171, EC 4.1.2.48). Catalysed by threonine aldolase: 124353982, 124374681.
L-Threonine => 2-Oxobutanoate. L-Threonine <=> 2-Oxobutanoate + Ammonia (R00996, EC 4.3.1.19). Catalysed by threonine dehydratase: 124366338, 124366441, 124366485.
L-Serine => L-Cysteine. L-Serine + Hydrogen sulfide <=> L-Cysteine + H2O (R00891, EC 4.2.1.22). Catalysed by cystathionine beta-synthase: 124371914.
D-Glycerate <=> Hydroxypyruvate. D-Glycerate + NAD+ <=> Hydroxypyruvate + NADH + H+ (R01388, EC 1.1.1.81). Catalysed by glyoxylate/hydroxypyruvate reductase: 124356603, 124362951.
D-Glycerate <=> Hydroxypyruvate. D-Glycerate + NADP+ <=> Hydroxypyruvate + NADPH + H+ (R01392, EC 1.1.1.79, 1.1.1.81). Catalysed by glyoxylate/hydroxypyruvate reductase: 124356603, 124362951.
D-Glycerate => 2-Phospho-D-glycerate. D-Glycerate + ATP <=> 2-Phospho-D-glycerate + ADP (R08572, EC 2.7.1.165). Catalysed by glycerate 2-kinase: 124356845.
2-Phospho-D-glycerate <=> 3-Phospho-D-glycerate (R01518, EC 5.4.2.11). Catalysed by 2,3-bisphosphoglycerate-dependent phosphoglycerate mutase: 124352698, 124366517.

Name of this pathway: Glycine, serine and threonine metabolism - Homalodisca vitripennis (glassy-winged sharpshooter)
KEGG pathway hvi00260
Class: Metabolism > Amino acid metabolism

Modules complete in this genome:
Cysteine biosynthesis, homocysteine + serine => cysteine (M00338)
Glycine cleavage system (M00621)
